Organism: Lolium perenne
Source: MapMan bin assignment (PLAZA 5.0)

Genes assigned to this bin (4):
V3.Lp_chr1_0G10516, V3.Lp_chr2_0G8698, V3.Lp_chr4_0G27130, V3.Lp_chr4_0G27136

MapMan bin: Cell wall organisation > cell wall proteins > expansin activities > alpha-like-class expansin
Identifier: 21.4.2.2
Parent bin: Cell wall organisation > cell wall proteins > expansin activities
